Propanoate metabolism in Colwellia sp. MT41
Subsystem of KBase model GCF_001444365.1, a genome-scale metabolic model of Colwellia sp. MT41. It holds 10 reactions and 8 genes.
The model file names no subsystems; reactions are grouped by the subsystem or pathway that their identifiers have in BiGG, VMH, KEGG or MetaCyc, so a group may be only a fragment of its pathway.

reaction | equation | compartment | EC | gene rule | PMID
rxn00671_c0: 2-Methyl-3-oxopropanoate:NAD+ oxidoreductase (CoA-propanoylating) | NAD + CoA + 3-Oxo-2-methylpropanoate ⇌ NADH + CO2 + Propionyl-CoA | cytosol | 1.2.1.27 | CMT41_RS05910 | -
rxn00679_c0: propanoyl-CoA:oxaloacetate C-propanoyltransferase (thioester-hydrolysing, 1-carboxyethyl-forming) | H2O + Oxaloacetate + Propionyl-CoA → CoA + H+ + 2-Methylcitrate | cytosol | 2.3.3.5, 4.1.3.31 | CMT41_RS08200 | -
rxn03060_c0: 2-Hydroxybutane-1,2,3-tricarboxylate hydro-lyase | 2-Methylcitrate ⇌ H2O + cis-2-Methylaconitate | cytosol | 4.2.1.79 | CMT41_RS08205 | -
rxn00670_c0: propanoyl-CoA:phosphate propanoyltransferase | Phosphate + Propionyl-CoA ⇌ CoA + Propionyl phosphate | cytosol | 2.3.1.-, 2.3.1.222, 2.3.1.8 | CMT41_RS06855 | -
rxn00985_c0: ATP:propanoate phosphotransferase | ATP + Propionate ⇌ ADP + Propionyl phosphate | cytosol | 2.7.2.1, 2.7.2.15 | CMT41_RS06860 | -
rxn00669_c0: Propanoate:CoA ligase (ADP-forming) | ATP + CoA + Propionate ⇌ ADP + Phosphate + Propionyl-CoA | cytosol | 6.2.1.13 | CMT41_RS13785 | -
rxn00289_c0: (2S,3R)-3-hydroxybutane-1,2,3-tricarboxylate pyruvate-lyase (succinate-forming) | Methylisocitrate ⇌ Pyruvate + Succinate | cytosol | 4.1.3.30 | CMT41_RS08195 | -
rxn00748_c0: glycerone-phosphate phosphate-lyase (methylglyoxal-forming) | Glycerone-phosphate → Phosphate + 2-Oxopropanal | cytosol | 4.2.3.3 | CMT41_RS06805 | -
rxn00986_c0: ATP:propanoate adenylyltransferase | PPi + Propionyladenylate → ATP + Propionate | cytosol | 6.2.1.1, 6.2.1.17 | CMT41_RS13785 | -
rxn00675_c0: Propionyladenylate:CoA propionyltransferase | CoA + Propionyladenylate → AMP + H+ + Propionyl-CoA | cytosol | 6.2.1.1, 6.2.1.17 | CMT41_RS13785 | -